Organism: Sequoiadendron giganteum
Source: MapMan bin assignment (PLAZA 5.0)

Aconitase (1):
SEGI_38787

Isocitrate lyase (2):
SEGI_12486, SEGI_22707

Malate synthase (1):
SEGI_27575

Peroxisomal NAD-dependent malate dehydrogenase (1):
SEGI_19605

Acetate-malate shunt (1):
SEGI_19890

MapMan bin: Lipid metabolism > lipid degradation > fatty acid degradation > glyoxylate cycle
Identifier: 5.7.3.6
Parent bin: Lipid metabolism > lipid degradation > fatty acid degradation
Child terms with annotated genes: Lipid metabolism > lipid degradation > fatty acid degradation > glyoxylate cycle > aconitase (1); Lipid metabolism > lipid degradation > fatty acid degradation > glyoxylate cycle > isocitrate lyase (2); Lipid metabolism > lipid degradation > fatty acid degradation > glyoxylate cycle > malate synthase (1); Lipid metabolism > lipid degradation > fatty acid degradation > glyoxylate cycle > peroxisomal NAD-dependent malate dehydrogenase (1); Lipid metabolism > lipid degradation > fatty acid degradation > glyoxylate cycle > acetate-malate shunt (1)
